One subsystem of Gut microbiome atlas model msp_0658, a genome-scale metabolic model of unclassified Bacteroides (metagenomic species pangenome msp_0658): 25 reactions.
The model file names no subsystems; reactions are grouped by the subsystem or pathway that their identifiers have in BiGG, VMH, KEGG or MetaCyc, so a group may be only a fragment of its pathway.

1. Succinyl-CoA:glycine C-succinyl-transferase(decarboxylating), EC 2.3.1.29, 2.3.1.37
   CoA + L-2-Amino-acetoacetate => Acetyl-CoA + Glycine  (cytosol)

2. L-Serine:glyoxylate aminotransferase, EC 2.6.1.45
   Glyoxalate + L-Serine <=> Glycine + Hydroxypyruvate  (cytosol)

3. L-Threonine acetaldehyde-lyase, EC 4.1.2.5
   Glycine + Acetaldehyde => L-Threonine  (cytosol)

4. L-threonine ammonia-lyase, EC 4.3.1.19
   L-Threonine => NH3 + 2-Oxobutyrate  (cytosol)

5. 5,10-Methylenetetrahydrofolate:glycine hydroxymethyltransferase, EC 2.1.2.1
   H2O + Glycine + 5-10-Methylenetetrahydrofolate <=> L-Serine + Tetrahydrofolate  (cytosol)

6. L-serine ammonia-lyase, EC 4.2.1.13, 4.3.1.15, 4.3.1.17, 4.3.1.19
   L-Serine => NH3 + Pyruvate  (cytosol)

7. L-Serine:pyruvate aminotransferase, EC 2.6.1.51
   Pyruvate + L-Serine <=> L-Alanine + Hydroxypyruvate  (cytosol)

8. L-Serine hydro-lyase (adding indoleglycerol-phosphate), EC 4.2.1.20
   L-Serine + Indoleglycerol phosphate => H2O + L-Tryptophan + Glyceraldehyde3-phosphate  (cytosol)

9. CDPdiacylglycerol:L-serine 3-O-phosphatidyltransferase, EC 2.7.8.8
   L-Serine + CDP-diacylglycerol => CMP + H+ + ps_BS  (cytosol)

10. S-aminomethyldihydrolipoylprotein:(6S)-tetrahydrofolate, EC 2.1.2.10
   Tetrahydrofolate + S-Aminomethyldihydrolipoylprotein <=> NH3 + 5-10-Methylenetetrahydrofolate + Dihydrolipolprotein  (cytosol)

11. dihydrolipoylprotein:NAD+ oxidoreductase, EC 1.8.1.4
   NAD + Dihydrolipolprotein <=> NADH + H+ + Lipoylprotein  (cytosol)

12. glycine:lipoylprotein oxidoreductase (decarboxylating and, EC 1.4.4.2
   Glycine + H+ + Lipoylprotein => CO2 + S-Aminomethyldihydrolipoylprotein  (cytosol)

13. ATP:L-aspartate 4-phosphotransferase, EC 2.7.2.4
   ATP + L-Aspartate + H+ <=> ADP + 4-Phospho-L-aspartate  (cytosol)

14. L-Aspartate-4-semialdehyde:NADP+ oxidoreductase (phosphorylating), EC 1.2.1.11
   NADP + Phosphate + L-Aspartate4-semialdehyde <=> NADPH + 4-Phospho-L-aspartate  (cytosol)

15. L-O-Phosphoserine phosphohydrolase, EC 3.1.3.3
   H2O + phosphoserine => Phosphate + L-Serine + H+  (cytosol)

16. L-Threonine:NAD+ oxidoreductase, EC 1.1.1.103
   NADH + H+ + L-2-Amino-acetoacetate => NAD + L-Threonine  (cytosol)

17. L-Homoserine:NAD+ oxidoreductase, EC 1.1.1.3
   NADH + H+ + L-Aspartate4-semialdehyde => NAD + L-Homoserine  (cytosol)

18. ATP:L-homoserine O-phosphotransferase, EC 2.7.1.39
   ATP + L-Homoserine => ADP + O-Phospho-L-homoserine  (cytosol)

19. O-Phospho-L-homoserine phospho-lyase (adding water), EC 4.2.3.1, 4.2.99.2
   H2O + O-Phospho-L-homoserine => Phosphate + H+ + L-Threonine  (cytosol)

20. L-Homoserine:NADP+ oxidoreductase, EC 1.1.1.3
   NADPH + H+ + L-Aspartate4-semialdehyde => NADP + L-Homoserine  (cytosol)

21. L-Allothreonine acetaldehyde-lyase, EC 4.1.2.5
   L-Allothreonine => Glycine + Acetaldehyde  (cytosol)

22. 3-Phospho-D-glycerate:NAD+ 2-oxidoreductase, EC 1.1.1.95
   NADH + H+ + 3-Phosphonooxypyruvate => NAD + 3-Phosphoglycerate  (cytosol)

23. 3-Phosphoserine:2-oxoglutarate aminotransferase, EC 2.6.1.52
   2-Oxoglutarate + phosphoserine <=> L-Glutamate + 3-Phosphonooxypyruvate  (cytosol)

24. L-2,4-diaminobutyrate:2-oxoglutarate 4-aminotransferase, EC 2.6.1.76
   L-Glutamate + L-Aspartate4-semialdehyde <=> 2-Oxoglutarate + L-2,4-Diaminobutyrate  (cytosol)

25. L-2,4-diaminobutanoate carboxy-lyase, EC 4.1.1.86
   H+ + L-2,4-Diaminobutyrate => CO2 + 1,3-Propanediamine  (cytosol)

Subsystem: Glycine, serine and threonine metabolism